S-adenosyl-L-methionine biosynthesis in Mycolicibacterium doricum

Class: Amino-acid biosynthesis. Proteins placed by automatic annotation (unreviewed entries).

Sub-pathway: S-adenosyl-L-methionine from L-methionine
Step 1 of 1: methionine adenosyltransferase (EC 2.5.1.6). Genes: metK (AWC01_12625, A0A1X1T4I0)
  L-methionine + ATP + H2O = S-adenosyl-L-methionine + phosphate + diphosphate [RHEA:21080]
